Polyketide sugar unit biosynthesis - Lactobacillus johnsonii DPC 6026
KEGG pathway ljh00523
Organism: Lactobacillus johnsonii DPC 6026 (Prokaryotes > Bacteria > Bacilli > Lactobacillus)
Genes are placed on KEGG's reference pathway by orthology. The organism may not use every step.
Class: Metabolism > Metabolism of terpenoids and polyketides

[dTDP-L-Rha biosynthesis, Glc-1P => dTDP-L-Rha (module M00793, complete in this genome)]
1. D-Glucose 1-phosphate => dTDP-glucose. dTTP + D-Glucose 1-phosphate <=> Diphosphate + dTDP-glucose (R02328, EC 2.7.7.24). Catalysed by glucose-1-phosphate thymidylyltransferase: LJP_1113c.
2. dTDP-glucose => dTDP-4-oxo-6-deoxy-D-glucose. dTDP-glucose <=> dTDP-4-oxo-6-deoxy-D-glucose + H2O (R06513, EC 4.2.1.46). Catalysed by dTDP-glucose 4,6-dehydratase: LJP_1114c.
3. dTDP-4-oxo-6-deoxy-D-glucose <=> dTDP-4-dehydro-beta-L-rhamnose (R06514, EC 5.1.3.13). Catalysed by dTDP-4-dehydrorhamnose 3,5-epimerase: LJP_1112c.
4. dTDP-4-dehydro-beta-L-rhamnose => dTDP-L-rhamnose. dTDP-L-rhamnose + NADP+ <=> dTDP-4-dehydro-beta-L-rhamnose + NADPH + H+ (R02777, EC 1.1.1.133). Catalysed by dTDP-4-dehydrorhamnose reductase: LJP_1111c.

[Compounds on the reference map, across all species]
D-Glucose 1-phosphate; dTDP-4-dehydro-beta-L-rhamnose; dTDP-glucose; dTDP-6-deoxy-beta-L-talose; dTDP-L-rhamnose; dTDP-4-amino-4,6-dideoxy-D-glucose; dTDP-D-glucuronate; dTDP-3,4-dioxo-2,6-dideoxy-D-glucose; dTDP-D-fucose; dTDP-4-dimethylamino-4,6-dideoxy-5-C-methyl-D-allose; dTDP-4-oxo-5-C-methyl-L-rhamnose; dTDP-4-amino-4,6-dideoxy-5-C-methyl-D-allose; dTDP-4-oxo-6-deoxy-D-glucose; dTDP-3-oxo-6-deoxy-D-glucose; dTDP-3-oxo-4,6-dideoxy-D-glucose; dTDP-3-amino-3,4,6-trideoxy-D-glucose; dTDP-D-desosamine; dTDP-6-deoxy-D-allose; dTDP-3-methyl-4-oxo-2,6-dideoxy-L-allose; dTDP-L-mycarose; Maltol; dTDP-L-megosamine; dTDP-L-olivose; dTDP-L-oleandrose; dTDP-4-oxo-2,6-dideoxy-D-glucose; dTDP-3-amino-3,6-dideoxy-D-glucose; dTDP-4-oxo-6-deoxy-D-allose; dTDP-4-oxo-2,6-dideoxy-L-mannose; dTDP-4-oxo-2,6-dideoxy-D-allose; dTDP-D-mycaminose; dTDP-3-amino-2,3,6-trideoxy-4-keto-D-glucose; dTDP-5-dimethyl-L-lyxose; dTDP-3-oxo-2,6-dideoxy-D-glucose; dTDP-2,6-dideoxy-D-kanosamine; dTDP-D-angolosamine; dTDP-4-oxo-2,3,6-trideoxy-D-glucose; dTDP-4-amino-2,3,4,6-tetradeoxy-D-glucose; dTDP-D-forosamine; dTDP-3-methyl-4-oxo-2,6-dideoxy-D-glucose; dTDP-3-amino-3,6-dideoxy-alpha-D-galactopyranose; dTDP-3-dimethylamino-3,6-dideoxy-alpha-D-galactopyranose; dTDP-3-dehydro-6-deoxy-alpha-D-galactopyranose; dTDP-3-acetamido-3,6-dideoxy-alpha-D-galactopyranose; dTDP-alpha-D-fucofuranose; dTDP-3-O-methyl-4-oxo-2,6-dideoxy-L-mannose; dTDP-3-N,N-dimethylamino-2,3,6-trideoxy-4-keto-D-glucose; dTDP-3-N,N-dimethylamino-4-oxo-2,3,6-trideoxy-L-allose; dTDP-4-hydroxyamino-4,6-dideoxy-alpha-D-glucose; dTDP-4-deoxy-4-thio-alpha-D-digitoxose; dTDP-3-O-methyl-beta-L-rhamnose; dTDP-4-oxo-alpha-D-xylose; dTDP-4-oxo-2-deoxy-alpha-D-pentos-2-ene; dTDP-4-oxo-2-deoxy-beta-L-xylose; dTDP-4-amino-2,4-dideoxy-beta-L-xylose; dTDP-4-methylamino-2,4-dideoxy-beta-L-xylose; dTDP-4-ethylamino-3-O-methyl-2,4-dideoxy-L-threo-pentopyranose; dTDP-3-methyl-4-oxo-alpha-D-ribopyranose; dTDP-madurosamine

[Modules complete in this genome]
- dTDP-L-Rha biosynthesis, Glc-1P => dTDP-L-Rha (M00793)

[Related pathways]
- Amino sugar and nucleotide sugar metabolism; Streptomycin biosynthesis
